Pathway: Glutathione metabolism - Vitreoscilla sp. C1
KEGG pathway vit00480
Organism: Vitreoscilla sp. C1 (Prokaryotes > Bacteria > Betaproteobacteria > Vitreoscilla)
Projected from a reference pathway through KEGG orthologs, so not all of it need apply to this organism.
Class: Metabolism > Metabolism of other amino acids

Glutathione biosynthesis, glutamate => glutathione (module M00118, complete in this genome):
Step 1: L-Glutamate => gamma-L-Glutamyl-L-cysteine. ATP + L-Glutamate + L-Cysteine <=> ADP + Orthophosphate + gamma-L-Glutamyl-L-cysteine (R00894, EC 6.3.2.2). Catalysed by glutamate---cysteine ligase: ADP71_13000.
Step 2: gamma-L-Glutamyl-L-cysteine => Glutathione. ATP + gamma-L-Glutamyl-L-cysteine + Glycine <=> ADP + Orthophosphate + Glutathione (R00497, EC 6.3.2.3). Catalysed by glutathione synthase: ADP71_11580.

Further reactions:
- Glutathione => Glutathione disulfide. Hydrogen peroxide + 2 Glutathione <=> Glutathione disulfide + 2 H2O (R00274, EC 1.11.1.9). Catalysed by glutathione peroxidase: ADP71_06000, ADP71_15640.
- Glutathione => Cys-Gly + L-Glutamate. Glutathione + H2O <=> Cys-Gly + L-Glutamate (R00494, EC 3.4.19.13). Catalysed by gamma-glutamyltranspeptidase / glutathione hydrolase: ADP71_32290.
- Cys-Gly => Glycine + L-Cysteine. Cys-Gly + H2O <=> L-Cysteine + Glycine (R00899, EC 3.4.11.1, 3.4.11.2). Catalysed by leucyl aminopeptidase: ADP71_05850; aminopeptidase N: ADP71_25890.
- Glutathione + L-Amino acid => (5-L-Glutamyl)-L-amino acid + Cys-Gly. Glutathione + L-Amino acid <=> Cys-Gly + (5-L-Glutamyl)-L-amino acid (R01262, EC 2.3.2.2). Catalysed by gamma-glutamyltranspeptidase / glutathione hydrolase: ADP71_32290.
- RX + Glutathione => R-S-Glutathione. RX + Glutathione <=> Halide + R-S-Glutathione (R03522, EC 2.5.1.18). Catalysed by glutathione S-transferase: ADP71_25880, ADP71_30210.
- R-S-Glutathione => R-S-Cysteinylglycine + L-Glutamate. R-S-Glutathione + H2O <=> R-S-Cysteinylglycine + L-Glutamate (R03916, EC 2.3.2.2). Catalysed by gamma-glutamyltranspeptidase / glutathione hydrolase: ADP71_32290.
- R-S-Cysteinylglycine => S-Substituted L-cysteine + Glycine. R-S-Cysteinylglycine + H2O <=> S-Substituted L-cysteine + Glycine (R04951, EC 3.4.11.1, 3.4.11.2). Catalysed by leucyl aminopeptidase: ADP71_05850; aminopeptidase N: ADP71_25890.
- Glutathione => Glutathione disulfide. 2 Glutathione + ROOH <=> Glutathione disulfide + H2O + ROH (R12578, EC 1.11.1.27). Catalysed by glutathione-dependent peroxiredoxin: ADP71_26550.
- NADP+ => NADPH. Isocitrate + NADP+ <=> 2-Oxoglutarate + CO2 + NADPH + H+ (R00267, EC 1.1.1.42). Catalysed by isocitrate dehydrogenase: ADP71_16620.
- Putrescine => Spermidine. S-Adenosylmethioninamine + Putrescine <=> 5'-Methylthioadenosine + Spermidine (R01920, EC 2.5.1.16). Catalysed by spermidine synthase: ADP71_00200, ADP71_03650.
- Cadaverine => Aminopropylcadaverine. S-Adenosylmethioninamine + Cadaverine <=> 5'-Methylthioadenosine + Aminopropylcadaverine (R08359, EC 2.5.1.16). Catalysed by spermidine synthase: ADP71_00200, ADP71_03650.

Modules complete in this genome:
- Glutathione biosynthesis, glutamate => glutathione (M00118)
